Organism: Amycolatopsis bartoniae. Proteins placed by automatic annotation (unreviewed entries).

Sub-pathway: ADP-L-glycero-beta-D-manno-heptose from D-glycero-beta-D-manno-heptose 7-phosphate
Step 1 of 4: D-glycero-beta-D-manno-heptose-7-phosphate kinase (EC 2.7.1.167); D-glycero-beta-D-manno-heptose 1-phosphate adenylyltransferase (EC 2.7.7.70). Genes: hldE (GCM10017566_21000, A0A8H9IW61)
  D-glycero-beta-D-manno-heptose 7-phosphate + ATP = D-glycero-beta-D-manno-heptose 1,7-bisphosphate + ADP + H(+) [RHEA:27473]
  D-glycero-beta-D-manno-heptose 1-phosphate + ATP + H(+) = ADP-D-glycero-beta-D-manno-heptose + diphosphate [RHEA:27465]

Pathway: ADP-L-glycero-beta-D-manno-heptose biosynthesis (nucleotide-sugar biosynthesis) in Amycolatopsis bartoniae.
